# Cellular respiration > oxidative phosphorylation > ATP synthase complex > membrane MF0 subcomplex

Organism: Ostreococcus lucimarinus
Source: MapMan bin assignment (Mercator4 X4, Ensembl Plants 39)

Cellular respiration > oxidative phosphorylation > ATP synthase complex > membrane MF0 subcomplex > subunit d (1):
- OSTLU_93050 (hypothetical protein)

Cellular respiration > oxidative phosphorylation > ATP synthase complex > membrane MF0 subcomplex > subunit g (1):
OSTLU_26185

Cellular respiration > oxidative phosphorylation > ATP synthase complex > membrane MF0 subcomplex > subunit ATP6 (1):
OSTLU_31661

Identifier: 2.4.6.1
Parent bin: Cellular respiration > oxidative phosphorylation > ATP synthase complex
Child terms with annotated genes: Cellular respiration > oxidative phosphorylation > ATP synthase complex > membrane MF0 subcomplex > subunit d (1); Cellular respiration > oxidative phosphorylation > ATP synthase complex > membrane MF0 subcomplex > subunit g (1); Cellular respiration > oxidative phosphorylation > ATP synthase complex > membrane MF0 subcomplex > subunit ATP6 (1)
